Pentose phosphate pathway in Corallococcus macrosporus DSM 14697

Class: Carbohydrate degradation. Proteins placed by automatic annotation (unreviewed entries).

Sub-pathway: D-ribose 5-phosphate from D-ribulose 5-phosphate (non-oxidative stage)
Step 1 of 1: ribose-5-phosphate isomerase (EC 5.3.1.6). Genes: rpiA (MYMAC_005290, A0A250K2Q3)
  aldehydo-D-ribose 5-phosphate = D-ribulose 5-phosphate [RHEA:14657]

Sub-pathway: D-glyceraldehyde 3-phosphate and beta-D-fructose 6-phosphate from D-ribose 5-phosphate and D-xylulose 5-phosphate (non-oxidative stage)
Step 2 of 3: transaldolase (EC 2.2.1.2). Genes: tal (MYMAC_005709, A0A250K1T5)
  D-sedoheptulose 7-phosphate + D-glyceraldehyde 3-phosphate = D-erythrose 4-phosphate + beta-D-fructose 6-phosphate [RHEA:17053]

Sub-pathway: D-ribulose 5-phosphate from D-glucose 6-phosphate (oxidative stage)
Step 1 of 3: glucose-6-phosphate dehydrogenase (NADP(+)) (EC 1.1.1.49); glucose-6-phosphate dehydrogenase [NAD(P)(+)] (EC 1.1.1.363). Genes: zwf (MYMAC_000978, A0A250JNZ6)
  D-glucose 6-phosphate + NADP(+) = 6-phospho-D-glucono-1,5-lactone + NADPH + H(+) [RHEA:15841]
Step 2 of 3: 6-phosphogluconolactonase (EC 3.1.1.31). Genes: pgl (MYMAC_000977, A0A250JPI4)
  6-phospho-D-glucono-1,5-lactone + H2O = 6-phospho-D-gluconate + H(+) [RHEA:12556]
Step 3 of 3: phosphogluconate dehydrogenase (NADP(+)-dependent, decarboxylating) (EC 1.1.1.44). Genes: MYMAC_000976 (A0A250JPT4)
  6-phospho-D-gluconate + NADP(+) = D-ribulose 5-phosphate + CO2 + NADPH [RHEA:10116]
